AGORA2 Sphingosinicella microcystinivorans DSM 19791, a genome-scale metabolic model of Sphingosinicella microcystinivorans DSM 19791: subsystems with one or two reactions

Pentose and glucuronate interconversions
1. 2,5-dioxopentanoate:NADP+ 5-oxidoreductase, EC 1.2.1.3, 1.2.1.26
   2,5-Dioxopentanoate + H2O + NADP+ <-> 2-Oxoglutarate + 2 H+ + NADPH  (cytosol)
   Genes: Sphingosinicella_microcystinivorans_DSM_19791__.RAST.CDS.2925

Carbon fixation pathways in prokaryotes
1. 3-Hydroxypropionyl-CoA hydro-lyase
   3-hydroxypropanoyl-CoA(4-) <-> H2O + acryloyl-CoA(4-)  (cytosol)
   Genes: Sphingosinicella_microcystinivorans_DSM_19791__.RAST.CDS.2969 or Sphingosinicella_microcystinivorans_DSM_19791__.RAST.CDS.1015 or Sphingosinicella_microcystinivorans_DSM_19791__.RAST.CDS.3487 or Sphingosinicella_microcystinivorans_DSM_19791__.RAST.CDS.322 or Sphingosinicella_microcystinivorans_DSM_19791__.RAST.CDS.3509 or Sphingosinicella_microcystinivorans_DSM_19791__.RAST.CDS.1376 or Sphingosinicella_microcystinivorans_DSM_19791__.RAST.CDS.2135 or Sphingosinicella_microcystinivorans_DSM_19791__.RAST.CDS.2958 or Sphingosinicella_microcystinivorans_DSM_19791__.RAST.CDS.3492 or Sphingosinicella_microcystinivorans_DSM_19791__.RAST.CDS.3329 or Sphingosinicella_microcystinivorans_DSM_19791__.RAST.CDS.2721 or Sphingosinicella_microcystinivorans_DSM_19791__.RAST.CDS.3493 or Sphingosinicella_microcystinivorans_DSM_19791__.RAST.CDS.1455 or Sphingosinicella_microcystinivorans_DSM_19791__.RAST.CDS.1843 or Sphingosinicella_microcystinivorans_DSM_19791__.RAST.CDS.3506 or Sphingosinicella_microcystinivorans_DSM_19791__.RAST.CDS.2134 or Sphingosinicella_microcystinivorans_DSM_19791__.RAST.CDS.57 or Sphingosinicella_microcystinivorans_DSM_19791__.RAST.CDS.1677 or Sphingosinicella_microcystinivorans_DSM_19791__.RAST.CDS.2799 or Sphingosinicella_microcystinivorans_DSM_19791__.RAST.CDS.1849

Aminobenzoate degradation
1. 4-Nitrophenyl phosphate phosphohydrolase, EC 3.1.3.1, 3.1.3.2, 3.1.3.41
   4-nitrophenyl phosphate(2-) + H2O -> H+ + phosphate + 4-Hydroxynitrobenzene, p-Nitrophenol  (cytosol)
   Genes: Sphingosinicella_microcystinivorans_DSM_19791__.RAST.CDS.966 or Sphingosinicella_microcystinivorans_DSM_19791__.RAST.CDS.2046

Purine catabolism
1. 5aizc decarboxylase, EC 4.1.1.21
   5-amino-1-(5-phospho-D-ribosyl)imidazole-4-carboxylate + H+ -> 5-amino-1-(5-phospho-D-ribosyl)imidazole + CO2  (cytosol)
   Genes: (Sphingosinicella_microcystinivorans_DSM_19791__.RAST.CDS.2666 and Sphingosinicella_microcystinivorans_DSM_19791__.RAST.CDS.2667) or Sphingosinicella_microcystinivorans_DSM_19791__.RAST.CDS.2667 or Sphingosinicella_microcystinivorans_DSM_19791__.RAST.CDS.2666

Nucleotide salvage pathway
1. Adenine Phosphoribosyltransferase, EC 2.4.2.7, 2.4.2.8
   Adenine + 5-Phospho-alpha-D-ribose 1-diphosphate -> AMP + Diphosphate  (cytosol)
   Genes: Sphingosinicella_microcystinivorans_DSM_19791__.RAST.CDS.2184

Nucleotide sugar metabolism
1. Glucose-1-Phosphate Thymidylyltransferase, EC 2.7.7.24
   dTTP + D-Glucose 1-phosphate + H+ -> dTDP-glucose(2-) + Diphosphate  (cytosol)
2. DTDPglucose 4, 6-Dehydratase, EC 4.2.1.46
   dTDP-glucose(2-) -> dTDP-4-dehydro-6-deoxy-alpha-D-glucose(2-) + H2O  (cytosol)
   Genes: Sphingosinicella_microcystinivorans_DSM_19791__.RAST.CDS.3056

tRNA Charging
1. Glutamyl-tRNA synthetase, EC 6.1.1.17
   ATP + L-glutamate + tRNA (Glu) -> AMP + L-Glutamyl-tRNA(Glu) + Diphosphate  (cytosol)
   Genes: Sphingosinicella_microcystinivorans_DSM_19791__.RAST.CDS.1430

Tetrahydrobiopterin metabolism
1. GTP Cyclohydrolase I, EC 3.5.4.16
   GTP + H2O -> 7,8-dihydroneopterin 3-triphosphate(4-) + Formate + H+  (cytosol)
   Genes: Sphingosinicella_microcystinivorans_DSM_19791__.RAST.CDS.3406
2. Tetrahydrobiopterin-4A-Carbinolamine Dehydratase
   4a-hydroxytetrahydrobiopterin -> 6,7-dihydrobiopterin + H2O  (cytosol)
   Genes: Sphingosinicella_microcystinivorans_DSM_19791__.RAST.CDS.2399

Miscellaneous
1. Carboxylic Acid Dissociation, EC 4.2.1.1
   CO2 + H2O <-> H+ + Bicarbonate  (cytosol)
   Genes: Sphingosinicella_microcystinivorans_DSM_19791__.RAST.CDS.1498

Squalene and cholesterol synthesis
1. Hydroxymethylglutaryl CoA synthase, EC 2.3.3.10
   CoA + H+ + Hydroxymethylglutaryl-CoA <-> Acetoacetyl-CoA + Acetyl-CoA + H2O  (cytosol)
   Genes: Sphingosinicella_microcystinivorans_DSM_19791__.RAST.CDS.3512

Benzoate degradation
1. muconate cycloisomerase, EC 5.5.1.1
   cis,cis-Muconate + H+ <-> mucolactone  (cytosol)
   Genes: Sphingosinicella_microcystinivorans_DSM_19791__.RAST.CDS.537

Nitrogen metabolism
1. nitric oxide dioxygenase, EC 1.14.12.17
   NADH + 2 Nitric oxide + 2 O2 -> H+ + NAD+ + 2 Nitrate  (cytosol)
   Genes: Sphingosinicella_microcystinivorans_DSM_19791__.RAST.CDS.3725 or Sphingosinicella_microcystinivorans_DSM_19791__.RAST.CDS.941
2. nitric oxide dioxygenase, EC 1.14.12.17
   NADPH + 2 Nitric oxide + 2 O2 -> H+ + NADP+ + 2 Nitrate  (cytosol)
   Genes: Sphingosinicella_microcystinivorans_DSM_19791__.RAST.CDS.3725 or Sphingosinicella_microcystinivorans_DSM_19791__.RAST.CDS.941

Oxidative phosphorylation
1. Inorganic Diphosphatase, EC 3.6.1.1
   H2O + Diphosphate -> H+ + 2 phosphate  (cytosol)
   Genes: Sphingosinicella_microcystinivorans_DSM_19791__.RAST.CDS.44

Others
1. NADPH protein-disulfide oxidoreductase
   NADP+ + Protein dithiol <-> H+ + NADPH + Protein disulfide  (cytosol)
   Genes: Sphingosinicella_microcystinivorans_DSM_19791__.RAST.CDS.1726
2. Peptide-methionine thioredoxin-disulfide S-oxidoreductase
   H2O + Peptide-L-methionine + Oxidized thioredoxin <-> Peptide-L-methionine (R)-S-oxide + Reduced thioredoxin  (cytosol)
   Genes: Sphingosinicella_microcystinivorans_DSM_19791__.RAST.CDS.438 or Sphingosinicella_microcystinivorans_DSM_19791__.RAST.CDS.439

Drug metabolism
1. NAD(P) transhydrogenase, periplasmatic, EC 1.6.1.1
   2 H+ [periplasm] + NADH [cytosol] + NADP+ [cytosol] -> 2 H+ [cytosol] + NAD+ [cytosol] + NADPH [cytosol]

Starch and sucrose metabolism
1. alpha,alpha-trehalose-phosphate synthase (UDP-forming), EC 2.4.1.15
   D-Glucose 6-phosphate + UDPglucose -> H+ + alpha,alpha-Trehalose 6-phosphate + UDP  (cytosol)
   Genes: Sphingosinicella_microcystinivorans_DSM_19791__.RAST.CDS.495
2. trehalose-phosphatase, EC 3.1.3.12
   H2O + alpha,alpha-Trehalose 6-phosphate -> phosphate + Trehalose  (cytosol)
   Genes: Sphingosinicella_microcystinivorans_DSM_19791__.RAST.CDS.497